Organism: Physcomitrium patens
Source: MapMan bin assignment (MapMan 3, cosmoss V1.6)

Genes assigned to this bin (3):
- Pp1s51_320V6.1
- Pp1s21_158V6.2
- Pp1s21_158V6.1

MapMan bin: transport > p- and v-ATPases > H+-transporting two-sector ATPase > subunit H
Identifier: 34.1.1.6
Parent bin: transport > p- and v-ATPases > H+-transporting two-sector ATPase
